# CKX6
Organism: Oryza sativa Japonica Group
Protein name: Cytokinin dehydrogenase 6

Receptors in cell-cell communication lists:
1. Q5JJP1: listed by PlantPhoneDB; from orthologs